Organism: Sequoiadendron giganteum
Source: MapMan bin assignment (PLAZA 5.0)

Genes assigned to this bin (2):
- SEGI_06993
- SEGI_25699

MapMan bin: Cell cycle organisation > germline development > male germ cell division > transcription factor (DUO1)
Identifier: 13.7.1.1
Parent bin: Cell cycle organisation > germline development > male germ cell division
